D-ribose degradation in Corynebacterium hindlerae

Class: Carbohydrate metabolism. Proteins placed by automatic annotation (unreviewed entries).

Sub-pathway: D-ribose 5-phosphate from beta-D-ribopyranose
Step 1 of 2: D-ribose pyranase (EC 5.4.99.62). Genes: rbsD (HW450_02275, A0A7G5FG55)
  beta-D-ribopyranose = beta-D-ribofuranose [RHEA:25432]
Step 2 of 2: ribokinase (EC 2.7.1.15). Genes: rbsK (HW450_02270, A0A7G5FG54)
  D-ribose + ATP = D-ribose 5-phosphate + ADP + H(+) [RHEA:13697]
